MapMan bin: RNA processing > RNA modification > mRNA methylation > adenosine N6-methylation > adenosine N6-methyltransferase complex > regulatory component FIP37
Species: Chara braunii
Database: MapMan bin assignment (PLAZA 5.0)
Identifier: 16.5.8.1.1.3
Parent bin: RNA processing > RNA modification > mRNA methylation > adenosine N6-methylation > adenosine N6-methyltransferase complex

Genes assigned to this bin (2):
- CBR_g23963
- CBR_g57069
